L-proline biosynthesis in Cryobacterium suzukii

Class: Amino-acid biosynthesis. Proteins placed by automatic annotation (unreviewed entries).

Sub-pathway: L-glutamate 5-semialdehyde from L-glutamate
Step 1 of 2: glutamate 5-kinase (EC 2.7.2.11). Genes: proB (E3T39_02345, A0A4R9AIE4), proB (E3T39_02350, A0A4R9AJ47)
  L-glutamate + ATP = L-glutamyl 5-phosphate + ADP [RHEA:14877]
Step 2 of 2: glutamate-5-semialdehyde dehydrogenase (EC 1.2.1.41). Genes: proA (E3T39_02355, A0A4R9AID0)
  L-glutamate 5-semialdehyde + phosphate + NADP(+) = L-glutamyl 5-phosphate + NADPH + H(+) [RHEA:19541]

Sub-pathway: L-proline from L-glutamate 5-semialdehyde
Step 1 of 1: pyrroline-5-carboxylate reductase (EC 1.5.1.2). Genes: proC (E3T39_06840, A0A4R9AHI4)
  L-proline + NADP(+) = (S)-1-pyrroline-5-carboxylate + NADPH + 2 H(+) [RHEA:14109]
  L-proline + NAD(+) = (S)-1-pyrroline-5-carboxylate + NADH + 2 H(+) [RHEA:14105]

Not placed at a step:
Other members. Genes: rocD (E3T39_04235, A0A4R9AHP3)
